Organism: Penicillium steckii. Proteins placed by automatic annotation (unreviewed entries).

Other members. Genes: PENSTE_c021G07264 (A0A1V6STH7), PENSTE_c020G06531 (A0A1V6SUZ3), PENSTE_c012G09138 (A0A1V6T5E4), PENSTE_c011G09441 (A0A1V6T7E6), PENSTE_c009G03551 (A0A1V6T9P9), PENSTE_c009G00739 (A0A1V6TA61), PENSTE_c009G09471 (A0A1V6TC24), PENSTE_c008G01067 (A0A1V6TD09), PENSTE_c006G05814 (A0A1V6TGQ9), PENSTE_c006G08318 (A0A1V6TGX6), PENSTE_c004G02301 (A0A1V6TN16), PENSTE_c004G09689 (A0A1V6TPM7), PENSTE_c002G05316 (A0A1V6TVK1), PENSTE_c001G10154 (A0A1V6TYW6), PENSTE_c001G08143 (A0A1V6U0M4), PENSTE_c001G08049 (A0A1V6U1A2)

Pathway: protein ubiquitination (protein modification) in Penicillium steckii.
